Organism: Salibacterium qingdaonense. Proteins placed by automatic annotation (unreviewed entries).

Member: aldose 1-epimerase (EC 5.1.3.3). Genes: SAMN04488054_106151 (A0A1I4L3Q5)
  alpha-D-glucose = beta-D-glucose [RHEA:10264]

Pathway: hexose metabolism (carbohydrate metabolism) in Salibacterium qingdaonense.
